Menaquinone biosynthesis in Bradyrhizobium niftali

Class: Quinol/quinone metabolism. Proteins placed by automatic annotation (unreviewed entries).

Sub-pathway: menaquinol from 1,4-dihydroxy-2-naphthoate
Step 2 of 2: demethylmenaquinone methyltransferase (EC 2.1.1.163); 2-methoxy-6-polyprenyl-1,4-benzoquinol methylase (EC 2.1.1.201). Genes: ubiE (E4K65_17090, A0A4Y9LX27)
  a 2-demethylmenaquinol + S-adenosyl-L-methionine = a menaquinol + S-adenosyl-L-homocysteine + H(+) [RHEA:42640]
  a 2-methoxy-6-(all-trans-polyprenyl)benzene-1,4-diol + S-adenosyl-L-methionine = a 5-methoxy-2-methyl-3-(all-trans-polyprenyl)benzene-1,4-diol + S-adenosyl-L-homocysteine + H(+) [RHEA:28286]
